Sec pathway in Galbibacter BG1

Genome GCF_013391805.1 (Bacteroidota); 6 of 9 orthologous groups present.

- SecA, Preprotein translocase subunit SecA (COG0653): HX109_RS02260 (WP_178949595.1, 1118 aa)
- SecE, Preprotein translocase subunit SecE (COG0690): HX109_RS08970 (WP_178954132.1, 62 aa)
- SecY, Preprotein translocase subunit SecY (COG0201): HX109_RS02760 (WP_178949690.1, 451 aa)
- Srp, Signal recognition particle GTPase Srp/Ffh (COG0541): HX109_RS02635 (WP_178949666.1, 442 aa)
- FtsY, Signal recognition particle GTPase FtsY (COG0552): HX109_RS01675 (WP_178949490.1, 317 aa)
- YidC, Membrane protein insertase Oxa1/YidC/SpoIIIJ (COG0706): HX109_RS15870 (WP_178953823.1, 627 aa)
Not found in this genome: SecB (COG1952), SecG (COG1314), Oxa1 (COG1422)
